Organism: Microbacterium radiodurans. Proteins placed by automatic annotation (unreviewed entries).

Sub-pathway: D-glyceraldehyde 3-phosphate and beta-D-fructose 6-phosphate from D-ribose 5-phosphate and D-xylulose 5-phosphate (non-oxidative stage)
Step 2 of 3: transaldolase (EC 2.2.1.2). Genes: tal (F6B42_09205, A0A5J5IV14)
  D-sedoheptulose 7-phosphate + D-glyceraldehyde 3-phosphate = D-erythrose 4-phosphate + beta-D-fructose 6-phosphate [RHEA:17053]

Sub-pathway: D-ribulose 5-phosphate from D-glucose 6-phosphate (oxidative stage)
Step 1 of 3: glucose-6-phosphate dehydrogenase (NADP(+)) (EC 1.1.1.49); glucose-6-phosphate dehydrogenase [NAD(P)(+)] (EC 1.1.1.363). Genes: zwf (F6B42_09215, A0A5J5IR53)
  D-glucose 6-phosphate + NADP(+) = 6-phospho-D-glucono-1,5-lactone + NADPH + H(+) [RHEA:15841]
Step 2 of 3: 6-phosphogluconolactonase (EC 3.1.1.31). Genes: pgl (F6B42_09225, A0A5J5ITD9)
  6-phospho-D-glucono-1,5-lactone + H2O = 6-phospho-D-gluconate + H(+) [RHEA:12556]
Step 3 of 3: phosphogluconate dehydrogenase (NADP(+)-dependent, decarboxylating) (EC 1.1.1.44). Genes: gndA (F6B42_06180, A0A5J5IVL4)
  6-phospho-D-gluconate + NADP(+) = D-ribulose 5-phosphate + CO2 + NADPH [RHEA:10116]

Pathway: pentose phosphate pathway (carbohydrate degradation) in Microbacterium radiodurans.
